Alternate Carbon Metabolism in bacterium 2013Ark19i 2013Arg14
Subsystem of EMBL GEMs bacterium 2013Ark19i 2013Arg14, a genome-scale metabolic model of bacterium 2013Ark19i 2013Arg14. It holds 18 reactions and 13 genes.
The model file names no subsystems; reactions are grouped by the subsystem or pathway that their identifiers have in BiGG, VMH, KEGG or MetaCyc, so a group may be only a fragment of its pathway.

1. Arabinose-5-phosphate isomerase, EC 5.3.1.13
   D-Ribulose 5-phosphate ⇌ D-Arabinose 5-phosphate  (cytosol)

2. Acetate-CoA ligase (ADP-forming), EC 6.2.1.13
   ATP + CoA + Propionate (n-C3:0) → ADP + Phosphate + Propanoyl-CoA  (cytosol)
   Genes: WP_092402043.1

3. Pyruvate synthase
   2-Oxobutanoate + CoA + Ferredoxin (oxidized form 4:2) ⇌ CO2 + H+ + Propanoyl-CoA + Ferredoxin (reduced form 4:2)  (cytosol)

4. N-acetylmuramate 6-phosphate hydrolase, EC 4.2.1.126
   N-acetylmuramate 6-phosphate + H2O → N-Acetyl-D-glucosamine 6-phosphate + D-Lactate  (cytosol)

5. N-acetylglucosamine-6-phosphate deacetylase, EC 3.5.1.25
   N-Acetyl-D-glucosamine 6-phosphate + H2O → Acetate + D-Glucosamine 6-phosphate  (cytosol)

6. Alcohol dehydrogenase (methanol), EC 1.1.1.244
   Methanol + NAD+ ⇌ Formaldehyde + H+ + NADH  (cytosol)
   Genes: WP_092402576.1

7. L-fucose isomerase, EC 5.3.1.3
   D Arabinose ⇌ D-Ribulose  (cytosol)
   Genes: WP_092460523.1

8. 3,5-cyclic-nucleotide phosphodiesterase
   H2O + Cyclic diguanosine monophosphate → H+ + 5-Phosphoguanylyl(3->5)guanosine  (cytosol)
   Genes: WP_092401707.1 or WP_092411184.1 or WP_092460325.1

9. Fatty acid oxidation (Butanoyl-CoA )
   Butanoyl-CoA + FAD + H2O + NAD+ → Acetoacetyl-CoA + FADH2 + H+ + NADH  (cytosol)
   Genes: WP_092401671.1 and WP_092401850.1

10. Glycerol-3-phosphate dehydrogenase (NADP), EC 1.1.1.94
   Glycerol 3-phosphate + NADP+ ⇌ Dihydroxyacetone phosphate + H+ + NADPH  (cytosol)
   Genes: WP_092460682.1

11. Galactokinase, EC 2.7.1.6
   ATP + D-Galactose ⇌ ADP + Alpha-D-Galactose 1-phosphate + H+  (cytosol)

12. UDPglucose--hexose-1-phosphate uridylyltransferase, EC 2.7.7.12
   Alpha-D-Galactose 1-phosphate + UDPglucose ⇌ D-Glucose 1-phosphate + UDPgalactose  (cytosol)

13. Phosphoglucomutase, EC 5.4.2.5
   D-Glucose 1-phosphate ⇌ D-Glucose 6-phosphate  (cytosol)
   Genes: WP_092401653.1

14. UDPglucose 4-epimerase, EC 5.1.3.2
   UDPglucose ⇌ UDPgalactose  (cytosol)
   Genes: WP_092460585.1

15. 2-methylcitrate dehydratase, EC 4.2.1.79
   2-Methylcitrate → Cis-2-Methylaconitate + H2O  (cytosol)

16. 2-methylisocitrate dehydratase, EC 4.2.1.99
   Cis-2-Methylaconitate + H2O ⇌ Methylisocitrate  (cytosol)
   Genes: WP_092401993.1

17. Phosphoglycolate phosphatase, EC 3.1.3.18
   2-Phosphoglycolate + H2O → Glycolate + Phosphate  (cytosol)
   Genes: WP_092402572.1

18. Phosphopentomutase, EC 5.4.2, 5.4.2.2, 5.4.2.7
   Alpha-D-Ribose 1-phosphate ⇌ Alpha-D-Ribose 5-phosphate  (cytosol)
   Genes: WP_092401653.1